Chromatin organisation > DNA methylation > RNA-directed DNA methylation (RdDM) pathway > de novo DNA methylase (DRM)
Beta vulgaris, MapMan bin assignment (PLAZA 5.0)

Identifier: 12.5.1.11
Parent bin: Chromatin organisation > DNA methylation > RNA-directed DNA methylation (RdDM) pathway

Genes assigned to this bin (2):
- EL10Ac2g03138
- EL10Ac6g13700
